Isopentenyl diphosphate biosynthesis via mevalonate pathway in Ceratocystis fimbriata CBS 114723

Class: Isoprenoid biosynthesis. Proteins placed by automatic annotation (unreviewed entries).

Sub-pathway: isopentenyl diphosphate from (R)-mevalonate
Step 1 of 3: mevalonate kinase (EC 2.7.1.36). Genes: ERG12 (CFIMG_001474RA, A0A2C5X7H8)
  (R)-mevalonate + ATP = (R)-5-phosphomevalonate + ADP + H(+) [RHEA:17065]
Step 2 of 3: phosphomevalonate kinase (EC 2.7.4.2). Genes: erg8 (CFIMG_001228RA, A0A2C5X1D8)
  (R)-5-phosphomevalonate + ATP = (R)-5-diphosphomevalonate + ADP [RHEA:16341]
Step 3 of 3: diphosphomevalonate decarboxylase (EC 4.1.1.33). Genes: mvd1 (CFIMG_002543RA, A0A2C5XE13)
  (R)-5-diphosphomevalonate + ATP = isopentenyl diphosphate + ADP + CO2 + phosphate [RHEA:23732]
